# RNA processing > mRNA silencing > transacting siRNA pathway > regulatory protein (CLSY3/4)

Organism: Cucumis sativus L.
Source: MapMan bin assignment (PLAZA 5.0)

Genes assigned to this bin (1):
- CsaV3_3G049740

Identifier: 16.9.1.2
Parent bin: RNA processing > mRNA silencing > transacting siRNA pathway
